Chorismate biosynthesis in Arcobacter caeni

Class: Metabolic intermediate biosynthesis. Proteins placed by automatic annotation (unreviewed entries).

Sub-pathway: chorismate from D-erythrose 4-phosphate and phosphoenolpyruvate
Step 2 of 7: 3-dehydroquinate synthase (EC 4.2.3.4). Genes: aroB (B0174_04860, A0A363D1F8)
  7-phospho-2-dehydro-3-deoxy-D-arabino-heptonate = 3-dehydroquinate + phosphate [RHEA:21968]
Step 3 of 7: 3-dehydroquinate dehydratase (EC 4.2.1.10). Genes: aroQ (B0174_07490, A0A363CYU9)
  3-dehydroquinate = 3-dehydroshikimate + H2O [RHEA:21096]
Step 4 of 7: shikimate dehydrogenase (NADP(+)) (EC 1.1.1.25). Genes: B0174_08975 (A0A363CXS9)
  shikimate + NADP(+) = 3-dehydroshikimate + NADPH + H(+) [RHEA:17737]
Step 5 of 7: shikimate kinase (EC 2.7.1.71). Genes: aroK (B0174_01950, A0A363D466)
  shikimate + ATP = 3-phosphoshikimate + ADP + H(+) [RHEA:13121]
Step 6 of 7: 3-phosphoshikimate 1-carboxyvinyltransferase (EC 2.5.1.19). Genes: aroA (B0174_05690, A0A363D0Y7)
  3-phosphoshikimate + phosphoenolpyruvate = 5-O-(1-carboxyvinyl)-3-phosphoshikimate + phosphate [RHEA:21256]
Step 7 of 7: chorismate synthase (EC 4.2.3.5). Genes: aroC (B0174_04265, A0A363D2K7)
  5-O-(1-carboxyvinyl)-3-phosphoshikimate = chorismate + phosphate [RHEA:21020]
